One subsystem of EMBL GEMs Acinetobacter qingfengensis ANC 4671, a genome-scale metabolic model of Acinetobacter qingfengensis ANC 4671: 7 reactions and 4 genes.
The model file names no subsystems; reactions are grouped by the subsystem or pathway that their identifiers have in BiGG, VMH, KEGG or MetaCyc, so a group may be only a fragment of its pathway.

- Allantoin + H2O => Allantoate + H+ in the cytosol. Allantoinase (EC 3.5.2.5), encoded by WP_070069987.1.
- CO2 + 5,10-Methylenetetrahydrofolate + Nicotinamide adenine dinucleotide - reduced + Ammonium => Glycine + Nicotinamide adenine dinucleotide + 5,6,7,8-Tetrahydrofolate in the cytosol. GLYCL 2 (EC 2.1.2.10), encoded by WP_070068810.1.
- Menaquinol 8 [cytosol] + Nitrate [periplasm] => Menaquinone 8 [cytosol] + H2O [periplasm] + Nitrite [periplasm]. Nitrate reductase (Menaquinol-8) (periplasm) (EC 1.7.99.4), no gene assigned.
- Nicotinamide adenine dinucleotide - reduced + 2 Nitric oxide + 2 O2 => H+ + Nicotinamide adenine dinucleotide + 2 Nitrate in the cytosol. Nitric oxide dioxygenase (EC 1.14.12.17), encoded by WP_070070367.1.
- Nicotinamide adenine dinucleotide phosphate - reduced + 2 Nitric oxide + 2 O2 => H+ + Nicotinamide adenine dinucleotide phosphate + 2 Nitrate in the cytosol. Nitric oxide dioxygenase (EC 1.14.12.17), encoded by WP_070070367.1.
- H2O + O2 + Tyramine => 4-Hydroxyphenylacetaldehyde + Hydrogen peroxide + Ammonium in the periplasm. Tyramine:oxygen oxidoreductase(deaminating)(flavin-containing) (periplasm) (EC 1.4.99.4), no gene assigned.
- 2 H+ + H2O + (-)-Ureidoglycolate => CO2 + Glyoxylate + 2 Ammonium in the cytosol. Ureidoglycolate hydrolase (EC 3.5.3.19), encoded by WP_070069986.1.

Subsystem: Nitrogen metabolism